L-histidine biosynthesis in Vagococcus humatus

Class: Amino-acid biosynthesis. Proteins placed by automatic annotation (unreviewed entries).

Sub-pathway: L-histidine from 5-phospho-alpha-D-ribose 1-diphosphate
Step 8 of 9: histidinol-phosphatase (EC 3.1.3.15). Genes: C7P63_06190 (A0A3R9YWZ8)
  L-histidinol phosphate + H2O = L-histidinol + phosphate [RHEA:14465]
